One subsystem of EMBL GEMs Microbacterium pygmaeum DSM 23142, a genome-scale metabolic model of Microbacterium pygmaeum DSM 23142: 21 reactions and 21 genes.
The model file names no subsystems; reactions are grouped by the subsystem or pathway that their identifiers have in BiGG, VMH, KEGG or MetaCyc, so a group may be only a fragment of its pathway.

1. 3-deoxy-D-arabino-heptulosonate 7-phosphate synthetase, EC 2.5.1.54
   D-Erythrose 4-phosphate + H2O + Phosphoenolpyruvate => 2-Dehydro-3-deoxy-D-arabino-heptonate 7-phosphate + Phosphate  (cytosol)
   Genes: WP_091491362.1

2. 3-dehydroquinate synthase, EC 4.2.3.4
   2-Dehydro-3-deoxy-D-arabino-heptonate 7-phosphate => 3-Dehydroquinate + Phosphate  (cytosol)
   Genes: WP_091490894.1

3. 3-dehydroquinate dehydratase, irreversible, EC 4.2.1.10
   3-Dehydroquinate => 3-Dehydroshikimate + H2O  (cytosol)
   Genes: WP_091493978.1

4. Shikimate dehydrogenase, EC 1.1.1.282
   3-Dehydroshikimate + H+ + NADPH <=> NADP+ + Shikimate  (cytosol)
   Genes: WP_091487916.1 or WP_091490888.1

5. Shikimate kinase, EC 2.7.1.71
   ATP + Shikimate => ADP + H+ + Shikimate 5-phosphate  (cytosol)
   Genes: WP_091490892.1

6. 3-phosphoshikimate 1-carboxyvinyltransferase, EC 2.5.1.19
   Phosphoenolpyruvate + Shikimate 5-phosphate <=> 5-O-(1-Carboxyvinyl)-3-phosphoshikimate + Phosphate  (cytosol)
   Genes: WP_091492023.1

7. Chorismate synthase, EC 4.2.3.5
   5-O-(1-Carboxyvinyl)-3-phosphoshikimate => Chorismate + Phosphate  (cytosol)
   Genes: WP_091490890.1

8. Anthranilate synthase, EC 4.1.3.27
   Chorismate + L-Glutamine => Anthranilate + L-Glutamate + H+ + Pyruvate  (cytosol)
   Genes: WP_091485113.1

9. Anthranilate phosphoribosyltransferase, EC 2.4.2.18
   Anthranilate + 5-Phospho-alpha-D-ribose 1-diphosphate => Diphosphate + N-(5-Phospho-D-ribosyl)anthranilate  (cytosol)
   Genes: WP_091491261.1

10. Phosphoribosylanthranilate isomerase (irreversible), EC 5.3.1.24
   N-(5-Phospho-D-ribosyl)anthranilate => 1-(2-Carboxyphenylamino)-1-deoxy-D-ribulose 5-phosphate  (cytosol)
   Genes: WP_091491551.1

11. Indole-3-glycerol-phosphate synthase, EC 4.1.1.48
   1-(2-Carboxyphenylamino)-1-deoxy-D-ribulose 5-phosphate + H+ => C'-(3-Indolyl)-glycerol 3-phosphate + CO2 + H2O  (cytosol)
   Genes: WP_091490953.1

12. Tryptophan synthase (indoleglycerol phosphate), EC 4.2.1.20
   C'-(3-Indolyl)-glycerol 3-phosphate + L-Serine => Glyceraldehyde 3-phosphate + H2O + L-Tryptophan  (cytosol)
   Genes: WP_091490956.1 and WP_091490959.1

13. Tryptophan synthase (indoleglycerol phosphate), EC 4.2.1.20
   C'-(3-Indolyl)-glycerol 3-phosphate => Glyceraldehyde 3-phosphate + Indole  (cytosol)
   Genes: WP_091490956.1 and WP_091490959.1

14. Tryptophan synthase (indole), EC 4.2.1.20
   Indole + L-Serine => H2O + L-Tryptophan  (cytosol)
   Genes: WP_091490956.1 and WP_091490959.1

15. Phenylalanine transaminase, EC 2.6.1.9
   2-Oxoglutarate + L-Phenylalanine <=> L-Glutamate + Phenylpyruvate  (cytosol)
   Genes: WP_091488240.1 or WP_091490200.1 or WP_091490848.1

16. Tyrosine transaminase, EC 2.6.1.1, 2.6.1.5, 2.6.1.57
   2-Oxoglutarate + L-Tyrosine <=> 3-(4-Hydroxyphenyl)pyruvate + L-Glutamate  (cytosol)
   Genes: WP_091488240.1 or WP_091490200.1 or WP_091490848.1

17. Indolepyruvate ferredoxin oxidoreductase (phenylpyvurate)
   CoA + Phenylpyruvate + Ferredoxin (oxidized form 4:2) <=> CO2 + H+ + Phenylacetyl-CoA + Ferredoxin (reduced form 4:2)  (cytosol)

18. Chorismate mutase, EC 5.4.99.5
   Chorismate => Prephenate  (cytosol)
   Genes: WP_091485529.1

19. Prephenate dehydrogenase, EC 1.3.1.12
   NAD+ + Prephenate => 3-(4-Hydroxyphenyl)pyruvate + CO2 + NADH  (cytosol)
   Genes: WP_091485529.1 or WP_091491463.1

20. Prephenate dehydratase, EC 4.2.1.91
   H+ + Prephenate => CO2 + H2O + Phenylpyruvate  (cytosol)
   Genes: WP_091487143.1

21. Indole 3 pyruvate decarboxylase, EC 4.1.1.74
   H+ + Indolepyruvate <=> CO2 + Indole 3 acetaldehyde  (cytosol)
   Genes: WP_091487219.1

Subsystem: Tyrosine, Tryptophan, and Phenylalanine Metabolism